# RNA processing > pre-mRNA splicing > spliceosome-associated non-snRNP MOS4-associated complex (MAC) > associated components > component MAC5

Organism: Brassica napus
Source: MapMan bin assignment (PLAZA 5.0)

Genes assigned to this bin (6):
A04p22550, C04p21240, C09p72070, C04p58700, C08p02980, A08p35690

Identifier: 16.2.5.2.1
Parent bin: RNA processing > pre-mRNA splicing > spliceosome-associated non-snRNP MOS4-associated complex (MAC) > associated components
